# Biosynthesis of siderophore group nonribosomal peptides - Prescottella equi
KEGG pathway req01053
Organism: Prescottella equi (Prokaryotes > Bacteria > Actinomycetota > Prescottella)
The steps and any description are KEGG's general ones. This genome's genes are matched to them by orthology.
Class: Metabolism > Metabolism of terpenoids and polyketides

## Reactions
Chorismate <=> Isochorismate (R01717, EC 5.4.4.2). Catalysed by isochorismate synthase: REQ_08130, REQ_41120.
Isochorismate => (2S,3S)-2,3-Dihydro-2,3-dihydroxybenzoate. Isochorismate + H2O <=> (2S,3S)-2,3-Dihydro-2,3-dihydroxybenzoate + Pyruvate (R03037, EC 3.3.2.1). Catalysed by bifunctional isochorismate lyase / aryl carrier protein: REQ_08100.
(2S,3S)-2,3-Dihydro-2,3-dihydroxybenzoate => 2,3-Dihydroxybenzoate. (2S,3S)-2,3-Dihydro-2,3-dihydroxybenzoate + NAD+ <=> 2,3-Dihydroxybenzoate + NADH + H+ (R01505, EC 1.3.1.28). Catalysed by 2,3-dihydro-2,3-dihydroxybenzoate dehydrogenase: REQ_08120.
2,3-Dihydroxybenzoate => Enterochelin. 6 ATP + 3 2,3-Dihydroxybenzoate + 3 L-Serine <=> Enterochelin + 6 AMP + 6 Diphosphate (R07644, EC 6.3.2.14). Catalysed by bifunctional isochorismate lyase / aryl carrier protein: REQ_08100; enterobactin synthetase component D / holo-[acyl-carrier protein] synthase: REQ_19230; 2,3-dihydroxybenzoate---[aryl-carrier protein] ligase: REQ_08110.
